Regulon: GSMUA_Achr10G27560_001 targets (part 5 of 5)
Species: Musa acuminata
Database: PlantRegMap
Method: promoter scan with the factor's binding motif, no further support

Genes with the motif in their promoter, continued:
GSMUA_Achr5G19710_001, GSMUA_Achr6G23680_001, GSMUA_Achr2G12300_001, GSMUA_Achr1G10450_001, GSMUA_Achr5G28060_001, GSMUA_Achr11G08730_001, GSMUA_Achr2G20340_001, GSMUA_Achr10G29860_001, GSMUA_AchrUn_randomG23670_001, GSMUA_Achr6G29470_001, GSMUA_Achr7G26260_001, GSMUA_Achr10G09730_001, GSMUA_AchrUn_randomG12850_001, GSMUA_Achr10G17400_001, GSMUA_Achr7G10460_001, GSMUA_Achr5G04710_001, GSMUA_Achr2G01380_001, GSMUA_AchrUn_randomG23030_001, GSMUA_Achr4G17610_001, GSMUA_Achr4G11050_001, GSMUA_AchrUn_randomG18730_001, GSMUA_Achr8G33870_001, GSMUA_Achr5G02430_001, GSMUA_AchrUn_randomG11430_001, GSMUA_Achr11G02500_001,
GSMUA_Achr11G10160_001, GSMUA_Achr7G18230_001, GSMUA_Achr3G14880_001, GSMUA_Achr5G27750_001, GSMUA_Achr3G18260_001, GSMUA_Achr10G10410_001, GSMUA_Achr5G09650_001, GSMUA_Achr6G21500_001, GSMUA_Achr9G22130_001, GSMUA_Achr5G26950_001, GSMUA_Achr2G12890_001, GSMUA_Achr1G04410_001, GSMUA_Achr10G07380_001, GSMUA_Achr11G02340_001, GSMUA_Achr11G01930_001, GSMUA_Achr9G05040_001, GSMUA_Achr2G06350_001, GSMUA_Achr2G16220_001, GSMUA_Achr10G26534_001, GSMUA_Achr9G08340_001, GSMUA_Achr2G11950_001, GSMUA_Achr9G21710_001, GSMUA_Achr10G08850_001, GSMUA_AchrUn_randomG09390_001, GSMUA_Achr4G20410_001,
GSMUA_Achr8G24080_001, GSMUA_Achr3G31730_001, GSMUA_Achr8G30710_001, GSMUA_Achr3G26600_001, GSMUA_Achr3G30370_001, GSMUA_Achr9G17300_001, GSMUA_Achr7G24070_001, GSMUA_Achr3G01470_001, GSMUA_Achr7G16670_001, GSMUA_Achr4G07950_001, GSMUA_Achr6G23590_001, GSMUA_Achr9G18730_001, GSMUA_Achr4G24690_001, GSMUA_Achr4G18100_001, GSMUA_Achr2G09820_001, GSMUA_Achr10G08320_001, GSMUA_AchrUn_randomG17130_001, GSMUA_Achr6G00600_001, GSMUA_Achr7G06920_001, GSMUA_Achr4G20570_001, GSMUA_Achr8G12050_001, GSMUA_Achr7G06460_001, GSMUA_Achr4G27680_001, GSMUA_Achr10G21570_001, GSMUA_Achr2G05080_001,
GSMUA_Achr8G12140_001, GSMUA_Achr9G20030_001, GSMUA_Achr9G13440_001, GSMUA_Achr11G03390_001, GSMUA_Achr3G03930_001, GSMUA_Achr7G11380_001, GSMUA_Achr5G28770_001, GSMUA_Achr8G07080_001, GSMUA_Achr8G17320_001, GSMUA_Achr10G01280_001, GSMUA_Achr1G21300_001, GSMUA_Achr1G27230_001, GSMUA_Achr2G07670_001, GSMUA_Achr1G14750_001, GSMUA_Achr4G09642_001, GSMUA_Achr8G09024_001, GSMUA_AchrUn_randomG21060_001, GSMUA_Achr6G30152_001, GSMUA_Achr6G08380_001, GSMUA_Achr9G08780_001, GSMUA_Achr3G19770_001, GSMUA_Achr3G21310_001, GSMUA_Achr4G10440_001, GSMUA_Achr4G03192_001, GSMUA_Achr4G22790_001,
GSMUA_Achr5G10550_001, GSMUA_Achr11G04530_001, GSMUA_Achr11G19280_001, GSMUA_AchrUn_randomG16980_001, GSMUA_Achr3G26770_001, GSMUA_AchrUn_randomG28120_001, GSMUA_Achr7G15910_001, GSMUA_Achr3G15590_001, GSMUA_Achr5G19010_001, GSMUA_Achr1G18180_001, GSMUA_Achr9G28150_001, GSMUA_Achr7G25690_001, GSMUA_Achr4G28230_001, GSMUA_Achr7G27010_001, GSMUA_Achr8G13660_001, GSMUA_Achr11G05090_001, GSMUA_Achr1G08440_001, GSMUA_Achr8G23370_001, GSMUA_Achr1G14470_001, GSMUA_Achr11G13400_001, GSMUA_Achr9G21050_001, GSMUA_Achr6G31450_001, GSMUA_Achr6G01260_001, GSMUA_Achr4G13120_001, GSMUA_Achr7G16940_001,
GSMUA_Achr11G11330_001, GSMUA_Achr8G31140_001, GSMUA_Achr6G23240_001, GSMUA_Achr7G01310_001, GSMUA_Achr7G22760_001, GSMUA_Achr6G09280_001, GSMUA_Achr11G22520_001, GSMUA_Achr11G25260_001, GSMUA_Achr7G08050_001, GSMUA_Achr6G11400_001, GSMUA_Achr5G13280_001, GSMUA_Achr1G08200_001, GSMUA_Achr4G09940_001, GSMUA_Achr4G21330_001, GSMUA_Achr4G31150_001, GSMUA_Achr8G21360_001, GSMUA_Achr10G26470_001, GSMUA_Achr10G31530_001, GSMUA_Achr4G22440_001, GSMUA_Achr11G13930_001, GSMUA_Achr3G11590_001, GSMUA_Achr3G06680_001, GSMUA_Achr7G10810_001, GSMUA_Achr4G17540_001, GSMUA_Achr6G14960_001,
GSMUA_AchrUn_randomG17400_001, GSMUA_Achr10G16220_001, GSMUA_Achr5G03660_001, GSMUA_Achr1G16930_001, GSMUA_Achr8G23910_001, GSMUA_Achr8G16360_001, GSMUA_Achr7G03700_001, GSMUA_Achr7G17040_001, GSMUA_AchrUn_randomG11730_001, GSMUA_Achr3G11250_001, GSMUA_Achr3G26150_001, GSMUA_Achr1G14550_001, GSMUA_Achr7G07790_001, GSMUA_Achr2G19860_001, GSMUA_Achr2G15450_001, GSMUA_Achr4G09060_001, GSMUA_Achr8G33000_001, GSMUA_Achr6G36340_001, GSMUA_Achr6G17090_001, GSMUA_Achr10G20010_001, GSMUA_Achr1G04850_001, GSMUA_Achr1G10640_001, GSMUA_Achr9G10740_001, GSMUA_Achr5G06120_001, GSMUA_AchrUn_randomG13110_001,
GSMUA_Achr8G03900_001, GSMUA_Achr8G08110_001, GSMUA_Achr4G24910_001, GSMUA_Achr9G19000_001, GSMUA_Achr4G32060_001, GSMUA_Achr9G14390_001, GSMUA_Achr1G21900_001, GSMUA_Achr4G32500_001, GSMUA_Achr9G25040_001, GSMUA_Achr8G21550_001, GSMUA_Achr8G10460_001, GSMUA_Achr6G22150_001, GSMUA_Achr1G05980_001, GSMUA_Achr5G20750_001, GSMUA_Achr4G05840_001, GSMUA_Achr5G18970_001, GSMUA_Achr9G25540_001, GSMUA_Achr5G18040_001, GSMUA_Achr1G19850_001, GSMUA_Achr10G04230_001, GSMUA_Achr5G16560_001, GSMUA_Achr10G07940_001, GSMUA_Achr1G13990_001, GSMUA_Achr4G25140_001, GSMUA_Achr5G02030_001,
GSMUA_Achr10G24610_001, GSMUA_Achr2G14810_001, GSMUA_Achr11G19680_001, GSMUA_Achr3G30910_001, GSMUA_Achr3G29390_001, GSMUA_Achr7G03120_001, GSMUA_Achr3G20730_001, GSMUA_Achr4G21340_001, GSMUA_Achr4G01160_001, GSMUA_Achr10G08670_001, GSMUA_Achr5G09700_001, GSMUA_Achr9G26470_001, GSMUA_Achr7G22080_001, GSMUA_Achr4G25080_001, GSMUA_AchrUn_randomG29260_001, GSMUA_Achr10G14980_001, GSMUA_Achr7G18260_001, GSMUA_Achr9G20260_001, GSMUA_Achr3G27362_001, GSMUA_Achr7G27572_001, GSMUA_Achr6G36600_001, GSMUA_Achr7G20710_001, GSMUA_Achr1G16090_001, GSMUA_AchrUn_randomG22240_001, GSMUA_Achr9G03270_001,
GSMUA_Achr11G08280_001, GSMUA_Achr9G00260_001, GSMUA_Achr4G11330_001, GSMUA_Achr4G25710_001, GSMUA_Achr1G22460_001, GSMUA_Achr6G34840_001, GSMUA_Achr8G30450_001, GSMUA_Achr3G00320_001, GSMUA_Achr5G27320_001, GSMUA_Achr10G20080_001, GSMUA_Achr1G02040_001, GSMUA_AchrUn_randomG05030_001, GSMUA_Achr11G13330_001, GSMUA_Achr3G20490_001, GSMUA_Achr7G25910_001, GSMUA_Achr9G12643_001, GSMUA_Achr1G06000_001, GSMUA_Achr5G25580_001, GSMUA_Achr3G24290_001, GSMUA_Achr8G27470_001, GSMUA_Achr5G20410_001, GSMUA_Achr9G16190_001, GSMUA_Achr1G22680_001, GSMUA_Achr4G00490_001, GSMUA_Achr1G17420_001,
GSMUA_Achr7G07700_001, GSMUA_AchrUn_randomG05710_001, GSMUA_Achr3G15830_001, GSMUA_Achr5G12790_001, GSMUA_Achr8G08960_001, GSMUA_Achr5G03690_001, GSMUA_Achr10G19030_001, GSMUA_Achr1G25210_001, GSMUA_Achr2G11780_001, GSMUA_Achr2G00690_001, GSMUA_Achr6G10750_001, GSMUA_Achr11G11630_001, GSMUA_Achr6G36250_001, GSMUA_Achr1G11202_001, GSMUA_Achr1G20350_001, GSMUA_Achr7G14270_001, GSMUA_Achr1G01010_001, GSMUA_Achr11G15340_001, GSMUA_Achr6G23190_001, GSMUA_Achr4G16580_001, GSMUA_Achr8G14712_001, GSMUA_Achr11G09750_001, GSMUA_Achr9G25080_001, GSMUA_Achr2G05540_001, GSMUA_Achr11G20230_001,
GSMUA_Achr5G10420_001, GSMUA_Achr8G17850_001, GSMUA_AchrUn_randomG29090_001, GSMUA_Achr11G02030_001, GSMUA_Achr6G27000_001, GSMUA_Achr5G18980_001, GSMUA_Achr10G21330_001, GSMUA_Achr3G19510_001, GSMUA_Achr8G32000_001, GSMUA_Achr6G33680_001, GSMUA_Achr4G20590_001, GSMUA_AchrUn_randomG05850_001, GSMUA_Achr6G26240_001, GSMUA_Achr8G32872_001, GSMUA_Achr11G11790_001, GSMUA_Achr10G31220_001, GSMUA_Achr4G31310_001, GSMUA_Achr6G11790_001, GSMUA_Achr10G06910_001, GSMUA_Achr1G03270_001, GSMUA_Achr4G16280_001, GSMUA_Achr4G21440_001, GSMUA_Achr10G00150_001, GSMUA_Achr5G05480_001, GSMUA_Achr5G14850_001,
GSMUA_Achr8G26780_001, GSMUA_Achr9G00180_001, GSMUA_Achr1G18070_001, GSMUA_Achr4G06700_001, GSMUA_Achr6G06060_001, GSMUA_Achr6G08970_001, GSMUA_Achr10G10580_001, GSMUA_Achr11G04430_001, GSMUA_Achr5G05360_001, GSMUA_Achr4G21370_001, GSMUA_Achr1G08250_001, GSMUA_Achr8G00690_001, GSMUA_Achr5G00880_001, GSMUA_Achr2G04050_001, GSMUA_Achr3G13390_001, GSMUA_Achr10G02820_001, GSMUA_Achr9G19390_001, GSMUA_Achr6G29900_001, GSMUA_Achr11G13230_001, GSMUA_Achr1G03040_001, GSMUA_AchrUn_randomG05540_001, GSMUA_Achr1G28320_001, GSMUA_Achr10G13480_001, GSMUA_Achr3G29570_001, GSMUA_AchrUn_randomG10450_001,
GSMUA_Achr7G02370_001, GSMUA_Achr8G18640_001, GSMUA_Achr3G01650_001, GSMUA_Achr2G11980_001, GSMUA_Achr3G27050_001, GSMUA_Achr1G10030_001, GSMUA_Achr1G04040_001, GSMUA_Achr5G01230_001, GSMUA_Achr8G27050_001, GSMUA_AchrUn_randomG11810_001, GSMUA_AchrUn_randomG18780_001, GSMUA_Achr2G04680_001, GSMUA_Achr10G08960_001, GSMUA_Achr11G16850_001, GSMUA_Achr9G16560_001, GSMUA_Achr1G06640_001, GSMUA_Achr7G21970_001, GSMUA_Achr1G17260_001, GSMUA_Achr9G22030_001, GSMUA_Achr5G16240_001, GSMUA_Achr9G06890_001, GSMUA_Achr3G32520_001, GSMUA_Achr2G04260_001, GSMUA_Achr8G18150_001, GSMUA_Achr8G05490_001,
GSMUA_Achr4G17970_001, GSMUA_Achr4G26920_001, GSMUA_Achr7G23710_001, GSMUA_Achr6G15080_001, GSMUA_Achr5G23020_001, GSMUA_Achr7G20820_001, GSMUA_Achr8G11810_001, GSMUA_Achr1G22170_001, GSMUA_Achr11G09460_001, GSMUA_Achr2G15360_001, GSMUA_AchrUn_randomG27350_001, GSMUA_Achr4G16060_001, GSMUA_Achr3G00050_001, GSMUA_AchrUn_randomG04590_001, GSMUA_Achr10G08700_001, GSMUA_Achr1G18830_001, GSMUA_Achr6G13870_001, GSMUA_Achr11G23940_001, GSMUA_Achr3G20670_001, GSMUA_Achr1G25730_001, GSMUA_Achr7G09440_001, GSMUA_Achr8G12980_001, GSMUA_Achr1G22110_001, GSMUA_AchrUn_randomG23060_001, GSMUA_Achr9G01750_001,
GSMUA_Achr5G06140_001, GSMUA_Achr1G04340_001, GSMUA_Achr6G36920_001, GSMUA_Achr7G26780_001, GSMUA_Achr4G31830_001, GSMUA_Achr1G03540_001, GSMUA_Achr7G17780_001, GSMUA_Achr9G26500_001, GSMUA_Achr10G05230_001, GSMUA_AchrUn_randomG20822_001, GSMUA_Achr8G06380_001, GSMUA_Achr4G32880_001, GSMUA_Achr3G17040_001, GSMUA_Achr7G20770_001, GSMUA_Achr6G30390_001, GSMUA_Achr8G21800_001, GSMUA_Achr8G31430_001, GSMUA_Achr7G17290_001, GSMUA_Achr7G20070_001, GSMUA_Achr4G11820_001, GSMUA_Achr9G09280_001, GSMUA_Achr2G17220_001, GSMUA_Achr4G14660_001, GSMUA_Achr10G10240_001, GSMUA_Achr11G00180_001,
GSMUA_Achr11G00870_001, GSMUA_Achr7G17840_001, GSMUA_Achr1G08550_001, GSMUA_Achr5G02022_001, GSMUA_Achr10G08710_001, GSMUA_Achr8G30280_001, GSMUA_Achr11G14850_001, GSMUA_Achr9G11720_001, GSMUA_Achr4G18180_001, GSMUA_Achr2G17110_001, GSMUA_Achr3G18380_001, GSMUA_Achr10G05570_001, GSMUA_Achr2G17470_001, GSMUA_Achr11G16070_001, GSMUA_Achr7G11780_001, GSMUA_Achr5G22720_001, GSMUA_Achr3G22970_001, GSMUA_Achr5G11102_001, GSMUA_Achr2G17550_001, GSMUA_Achr4G21300_001, GSMUA_Achr5G11890_001, GSMUA_Achr4G00930_001, GSMUA_Achr11G21760_001, GSMUA_Achr10G22170_001, GSMUA_Achr8G02940_001,
GSMUA_Achr8G17450_001, GSMUA_Achr5G05970_001, GSMUA_Achr3G32160_001, GSMUA_Achr4G26070_001, GSMUA_Achr4G21420_001, GSMUA_Achr7G15520_001, GSMUA_Achr3G15540_001, GSMUA_Achr3G30200_001, GSMUA_Achr6G31110_001, GSMUA_Achr11G14500_001, GSMUA_Achr2G01150_001, GSMUA_Achr6G16380_001, GSMUA_Achr2G01220_001, GSMUA_Achr8G05510_001, GSMUA_Achr10G30720_001, GSMUA_Achr10G07400_001, GSMUA_Achr8G12470_001, GSMUA_Achr8G31570_001, GSMUA_Achr3G26670_001, GSMUA_Achr8G31440_001, GSMUA_Achr3G20930_001, GSMUA_Achr10G01400_001, GSMUA_Achr10G12880_001, GSMUA_AchrUn_randomG18072_001, GSMUA_Achr8G07970_001,
GSMUA_Achr8G17340_001, GSMUA_Achr3G17440_001, GSMUA_Achr10G30440_001, GSMUA_Achr1G12450_001, GSMUA_Achr6G32550_001, GSMUA_Achr6G08780_001, GSMUA_Achr8G03640_001, GSMUA_Achr2G07430_001, GSMUA_Achr4G00880_001, GSMUA_Achr4G05070_001, GSMUA_Achr9G12750_001, GSMUA_Achr2G00780_001, GSMUA_Achr3G24980_001, GSMUA_Achr10G30060_001, GSMUA_Achr2G00370_001, GSMUA_Achr5G04210_001, GSMUA_Achr8G02010_001, GSMUA_Achr7G13710_001, GSMUA_Achr6G08460_001, GSMUA_Achr2G06580_001, GSMUA_Achr10G19860_001, GSMUA_Achr2G12780_001, GSMUA_Achr11G25740_001, GSMUA_Achr7G06230_001, GSMUA_Achr11G11730_001,
GSMUA_Achr10G03940_001, GSMUA_Achr3G17910_001, GSMUA_Achr5G09030_001, GSMUA_Achr11G01030_001, GSMUA_Achr8G19810_001, GSMUA_Achr11G12580_001, GSMUA_Achr8G04350_001, GSMUA_Achr3G30140_001, GSMUA_AchrUn_randomG13170_001, GSMUA_Achr9G09790_001, GSMUA_Achr11G24630_001, GSMUA_Achr11G24910_001, GSMUA_Achr11G18060_001, GSMUA_Achr11G05070_001, GSMUA_Achr8G32990_001, GSMUA_Achr10G05650_001, GSMUA_Achr1G19310_001, GSMUA_Achr4G01350_001, GSMUA_Achr9G06820_001, GSMUA_Achr2G13720_001, GSMUA_Achr2G00850_001, GSMUA_Achr6G01180_001, GSMUA_Achr7G02970_001, GSMUA_Achr4G24790_001, GSMUA_Achr3G25090_001,
GSMUA_Achr4G01830_001, GSMUA_Achr1G27740_001, GSMUA_Achr9G05350_001, GSMUA_Achr11G09340_001, GSMUA_Achr8G00910_001, GSMUA_Achr7G23130_001, GSMUA_Achr10G11010_001, GSMUA_Achr10G10930_001, GSMUA_Achr4G16670_001, GSMUA_Achr5G18420_001, GSMUA_AchrUn_randomG03580_001, GSMUA_Achr6G02100_001, GSMUA_Achr4G18970_001, GSMUA_Achr4G18360_001, GSMUA_Achr11G01530_001, GSMUA_Achr1G16350_001, GSMUA_Achr1G24670_001, GSMUA_Achr8G27980_001, GSMUA_Achr3G14000_001, GSMUA_Achr3G19260_001, GSMUA_Achr4G25040_001, GSMUA_AchrUn_randomG24112_001, GSMUA_Achr1G11740_001, GSMUA_Achr10G28950_001, GSMUA_Achr6G30600_001,
GSMUA_Achr7G12600_001, GSMUA_Achr10G17000_001, GSMUA_Achr7G08880_001, GSMUA_Achr11G01790_001, GSMUA_AchrUn_randomG05520_001, GSMUA_Achr4G12420_001, GSMUA_Achr1G23780_001, GSMUA_Achr6G19230_001, GSMUA_Achr11G00270_001, GSMUA_Achr9G03140_001, GSMUA_AchrUn_randomG09680_001, GSMUA_Achr8G12420_001, GSMUA_Achr5G05470_001, GSMUA_Achr9G14750_001, GSMUA_AchrUn_randomG09010_001, GSMUA_Achr11G15630_001, GSMUA_Achr8G25610_001, GSMUA_Achr1G26690_001, GSMUA_Achr1G26480_001, GSMUA_Achr6G33930_001, GSMUA_Achr3G08800_001, GSMUA_Achr1G12890_001, GSMUA_Achr1G23550_001, GSMUA_Achr2G03010_001, GSMUA_Achr7G00300_001,
GSMUA_AchrUn_randomG08070_001, GSMUA_Achr2G08410_001, GSMUA_Achr9G31040_001, GSMUA_Achr8G08990_001, GSMUA_Achr11G02140_001, GSMUA_Achr10G10430_001, GSMUA_Achr11G10410_001, GSMUA_Achr7G08570_001, GSMUA_Achr6G06940_001, GSMUA_Achr11G04370_001, GSMUA_Achr3G03090_001, GSMUA_Achr6G18440_001, GSMUA_Achr9G02460_001, GSMUA_Achr6G00780_001, GSMUA_Achr5G22440_001, GSMUA_AchrUn_randomG04070_001, GSMUA_Achr6G26650_001, GSMUA_Achr6G10160_001, GSMUA_AchrUn_randomG07250_001, GSMUA_Achr4G26530_001, GSMUA_Achr1G10990_001, GSMUA_Achr6G02560_001, GSMUA_Achr9G10380_001, GSMUA_Achr10G02100_001, GSMUA_Achr5G17240_001,
GSMUA_Achr6G23030_001, GSMUA_Achr3G24950_001, GSMUA_Achr8G33240_001, GSMUA_Achr4G07280_001, GSMUA_Achr1G19670_001, GSMUA_Achr6G24200_001, GSMUA_Achr1G11534_001, GSMUA_Achr7G00950_001, GSMUA_AchrUn_randomG01120_001, GSMUA_Achr7G03090_001, GSMUA_Achr5G21700_001, GSMUA_Achr2G08200_001, GSMUA_Achr2G00510_001, GSMUA_Achr9G10430_001, GSMUA_AchrUn_randomG24390_001, GSMUA_Achr9G11550_001, GSMUA_Achr6G02390_001, GSMUA_Achr9G05460_001, GSMUA_Achr8G11480_001, GSMUA_Achr7G06950_001, GSMUA_Achr7G07640_001, GSMUA_Achr6G20010_001, GSMUA_Achr6G08230_001, GSMUA_Achr5G18190_001, GSMUA_Achr2G18260_001,
GSMUA_Achr9G14030_001, GSMUA_Achr9G20220_001, GSMUA_Achr4G13560_001, GSMUA_AchrUn_randomG24020_001, GSMUA_Achr7G09610_001, GSMUA_Achr11G25640_001, GSMUA_Achr4G25960_001, GSMUA_Achr7G16470_001, GSMUA_Achr6G14870_001, GSMUA_Achr5G01830_001, GSMUA_Achr9G08110_001, GSMUA_Achr5G18680_001, GSMUA_Achr11G17910_001, GSMUA_AchrUn_randomG06180_001, GSMUA_Achr3G05840_001, GSMUA_Achr4G27620_001, GSMUA_Achr8G02440_001, GSMUA_Achr11G22482_001, GSMUA_AchrUn_randomG23160_001, GSMUA_Achr1G05930_001, GSMUA_Achr9G31020_001, GSMUA_Achr3G20470_001, GSMUA_Achr8G33940_001, GSMUA_Achr6G28960_001, GSMUA_Achr6G20000_001,
GSMUA_Achr1G03690_001, GSMUA_Achr5G03540_001, GSMUA_Achr9G00820_001, GSMUA_Achr7G12030_001, GSMUA_AchrUn_randomG02620_001, GSMUA_Achr6G32910_001, GSMUA_Achr4G15750_001, GSMUA_AchrUn_randomG15320_001, GSMUA_AchrUn_randomG11632_001, GSMUA_Achr4G05660_001, GSMUA_Achr11G07730_001, GSMUA_AchrUn_randomG05530_001, GSMUA_Achr9G06720_001, GSMUA_Achr9G03450_001, GSMUA_Achr11G00200_001, GSMUA_Achr10G21540_001, GSMUA_Achr1G12050_001, GSMUA_Achr6G04002_001, GSMUA_Achr8G09260_001, GSMUA_Achr10G14810_001, GSMUA_Achr6G35910_001, GSMUA_Achr3G04400_001, GSMUA_AchrUn_randomG07050_001, GSMUA_Achr1G10150_001, GSMUA_Achr8G07690_001,
GSMUA_Achr9G13500_001, GSMUA_Achr1G01340_001, GSMUA_AchrUn_randomG02390_001, GSMUA_Achr5G06720_001, GSMUA_Achr8G05420_001, GSMUA_Achr7G15950_001, GSMUA_AchrUn_randomG25462_001, GSMUA_Achr7G00910_001, GSMUA_Achr4G03160_001, GSMUA_Achr4G15980_001, GSMUA_Achr5G24300_001, GSMUA_Achr8G14500_001, GSMUA_Achr10G08750_001, GSMUA_AchrUn_randomG09500_001, GSMUA_Achr11G20410_001, GSMUA_Achr8G13480_001, GSMUA_Achr9G04960_001, GSMUA_Achr8G06420_001, GSMUA_Achr10G08260_001, GSMUA_AchrUn_randomG21220_001, GSMUA_Achr5G26870_001, GSMUA_AchrUn_randomG20810_001, GSMUA_Achr6G32850_001, GSMUA_Achr8G10760_001, GSMUA_Achr6G08410_001,
GSMUA_Achr6G26410_001, GSMUA_Achr2G06190_001, GSMUA_Achr9G25220_001, GSMUA_Achr10G18940_001, GSMUA_Achr4G08140_001, GSMUA_Achr8G00060_001, GSMUA_Achr1G09860_001, GSMUA_Achr1G13480_001, GSMUA_Achr6G11070_001, GSMUA_Achr3G22160_001, GSMUA_Achr3G14140_001, GSMUA_Achr8G14790_001, GSMUA_Achr11G16620_001, GSMUA_Achr11G04360_001, GSMUA_Achr7G18050_001, GSMUA_Achr10G00500_001, GSMUA_Achr2G21222_001, GSMUA_Achr8G17470_001, GSMUA_Achr10G22300_001, GSMUA_Achr3G31270_001, GSMUA_Achr3G11870_001, GSMUA_Achr7G03910_001, GSMUA_AchrUn_randomG26010_001, GSMUA_AchrUn_randomG17030_001, GSMUA_Achr10G12430_001,
GSMUA_Achr6G03360_001, GSMUA_Achr2G14860_001, GSMUA_Achr7G11240_001, GSMUA_Achr7G10970_001, GSMUA_Achr9G25640_001, GSMUA_Achr4G05640_001, GSMUA_Achr7G26030_001, GSMUA_Achr4G26750_001, GSMUA_Achr8G11590_001, GSMUA_Achr1G15780_001, GSMUA_Achr5G27860_001, GSMUA_Achr8G17810_001, GSMUA_AchrUn_randomG10790_001, GSMUA_Achr11G10620_001, GSMUA_Achr5G06380_001, GSMUA_Achr9G14620_001, GSMUA_Achr6G01920_001, GSMUA_Achr8G01210_001, GSMUA_Achr4G05240_001, GSMUA_Achr5G20440_001, GSMUA_Achr3G12620_001, GSMUA_AchrUn_randomG01950_001, GSMUA_Achr8G04420_001, GSMUA_AchrUn_randomG04270_001, GSMUA_Achr9G24630_001,
GSMUA_Achr1G26050_001, GSMUA_Achr10G09140_001, GSMUA_Achr10G08372_001, GSMUA_Achr7G05990_001, GSMUA_Achr7G01070_001, GSMUA_AchrUn_randomG01030_001, GSMUA_Achr10G26720_001, GSMUA_Achr11G09280_001, GSMUA_Achr1G10720_001, GSMUA_Achr10G00600_001, GSMUA_Achr5G15150_001, GSMUA_Achr3G00920_001, GSMUA_Achr4G32590_001, GSMUA_AchrUn_randomG10772_001, GSMUA_AchrUn_randomG03680_001, GSMUA_Achr8G29810_001, GSMUA_Achr10G26980_001, GSMUA_Achr4G19710_001, GSMUA_Achr8G18600_001, GSMUA_Achr1G23540_001, GSMUA_Achr4G12110_001, GSMUA_Achr11G00990_001, GSMUA_Achr11G19530_001, GSMUA_Achr4G25670_001, GSMUA_Achr11G16450_001,
GSMUA_Achr4G21750_001, GSMUA_Achr8G32120_001, GSMUA_Achr9G02440_001, GSMUA_Achr4G32730_001, GSMUA_Achr2G09130_001, GSMUA_Achr5G13820_001, GSMUA_Achr11G13520_001, GSMUA_Achr11G04170_001, GSMUA_Achr9G15560_001, GSMUA_Achr8G00320_001, GSMUA_Achr2G17332_001, GSMUA_Achr3G10760_001, GSMUA_AchrUn_randomG09340_001, GSMUA_Achr11G25290_001, GSMUA_Achr6G07970_001, GSMUA_Achr4G05060_001, GSMUA_Achr4G32420_001, GSMUA_Achr1G12310_001, GSMUA_Achr4G24810_001, GSMUA_Achr3G28280_001, GSMUA_Achr4G18610_001, GSMUA_Achr2G21140_001, GSMUA_AchrUn_randomG10060_001, GSMUA_Achr3G22390_001, GSMUA_AchrUn_randomG21400_001,
GSMUA_Achr4G04300_001, GSMUA_Achr7G03570_001, GSMUA_Achr7G22480_001, GSMUA_Achr2G19000_001, GSMUA_Achr6G19480_001, GSMUA_Achr9G14770_001, GSMUA_Achr3G10930_001, GSMUA_Achr6G19950_001, GSMUA_Achr5G04440_001, GSMUA_Achr9G01840_001, GSMUA_Achr7G05100_001, GSMUA_Achr1G02240_001, GSMUA_Achr8G32890_001, GSMUA_Achr11G14260_001, GSMUA_Achr9G02420_001, GSMUA_AchrUn_randomG06780_001, GSMUA_Achr6G19900_001, GSMUA_Achr9G19680_001, GSMUA_Achr3G05350_001, GSMUA_AchrUn_randomG09480_001, GSMUA_Achr3G20870_001, GSMUA_Achr8G05850_001, GSMUA_Achr10G30510_001, GSMUA_Achr5G14330_001, GSMUA_Achr5G03700_001,
GSMUA_Achr7G09360_001, GSMUA_Achr9G15590_001, GSMUA_Achr6G19960_001, GSMUA_Achr5G07640_001, GSMUA_Achr1G17480_001, GSMUA_Achr11G19370_001, GSMUA_Achr11G25540_001, GSMUA_Achr1G22930_001, GSMUA_Achr8G19050_001, GSMUA_Achr5G13330_001, GSMUA_Achr4G10470_001, GSMUA_Achr2G07510_001, GSMUA_Achr8G19210_001, GSMUA_Achr7G00920_001, GSMUA_Achr8G19530_001, GSMUA_Achr6G23050_001, GSMUA_AchrUn_randomG00880_001, GSMUA_Achr1G06370_001, GSMUA_Achr4G32980_001, GSMUA_Achr1G16780_001, GSMUA_Achr1G08970_001, GSMUA_Achr10G01920_001, GSMUA_AchrUn_randomG01350_001, GSMUA_Achr5G17610_001, GSMUA_Achr8G28430_001,
GSMUA_Achr3G00530_001, GSMUA_Achr1G27000_001, GSMUA_Achr9G30840_001, GSMUA_Achr3G15770_001, GSMUA_Achr6G24880_001, GSMUA_AchrUn_randomG07630_001, GSMUA_Achr3G28560_001, GSMUA_Achr8G31180_001, GSMUA_Achr2G17610_001, GSMUA_Achr6G05330_001, GSMUA_Achr6G15890_001, GSMUA_Achr7G27200_001, GSMUA_Achr10G20560_001, GSMUA_AchrUn_randomG01090_001, GSMUA_Achr2G08170_001, GSMUA_Achr2G02710_001, GSMUA_Achr3G10010_001, GSMUA_Achr1G00240_001, GSMUA_Achr1G18950_001, GSMUA_Achr11G22120_001, GSMUA_Achr1G04682_001, GSMUA_Achr10G22190_001, GSMUA_Achr6G25050_001, GSMUA_Achr5G24910_001, GSMUA_Achr3G29990_001,
GSMUA_AchrUn_randomG08460_001, GSMUA_Achr1G15240_001, GSMUA_Achr3G24110_001, GSMUA_Achr6G34360_001, GSMUA_Achr2G20350_001, GSMUA_Achr3G09170_001, GSMUA_Achr10G29260_001, GSMUA_Achr8G01320_001, GSMUA_Achr1G11820_001, GSMUA_Achr2G21540_001, GSMUA_Achr4G10300_001, GSMUA_Achr6G17040_001, GSMUA_Achr8G05700_001, GSMUA_Achr8G20980_001, GSMUA_Achr4G31060_001, GSMUA_Achr4G27180_001, GSMUA_Achr5G28420_001, GSMUA_Achr5G06620_001, GSMUA_Achr3G00240_001, GSMUA_Achr10G08200_001, GSMUA_Achr1G03350_001, GSMUA_Achr5G18360_001, GSMUA_AchrUn_randomG08380_001, GSMUA_Achr3G04500_001, GSMUA_AchrUn_randomG14620_001,
GSMUA_Achr6G22270_001, GSMUA_AchrUn_randomG05150_001, GSMUA_AchrUn_randomG19100_001, GSMUA_Achr10G08270_001, GSMUA_Achr7G13660_001, GSMUA_AchrUn_randomG24930_001, GSMUA_Achr3G07540_001, GSMUA_Achr3G03340_001, GSMUA_Achr7G05813_001, GSMUA_Achr5G01440_001, GSMUA_Achr3G00940_001, GSMUA_AchrUn_randomG02682_001, GSMUA_Achr3G29970_001, GSMUA_Achr3G10750_001, GSMUA_Achr4G23600_001, GSMUA_Achr2G00930_001, GSMUA_Achr2G14740_001, GSMUA_Achr5G21050_001, GSMUA_Achr6G22950_001, GSMUA_Achr2G20080_001, GSMUA_Achr10G04350_001, GSMUA_AchrUn_randomG11280_001, GSMUA_Achr5G02290_001, GSMUA_Achr8G15010_001, GSMUA_AchrUn_randomG10920_001,
GSMUA_Achr1G20290_001, GSMUA_Achr7G12750_001, GSMUA_Achr11G16340_001, GSMUA_Achr8G09160_001, GSMUA_Achr11G23650_001, GSMUA_Achr2G15752_001, GSMUA_Achr11G10850_001, GSMUA_Achr4G05560_001, GSMUA_Achr4G24230_001, GSMUA_Achr4G17850_001, GSMUA_Achr8G16540_001, GSMUA_Achr1G12690_001, GSMUA_Achr6G07290_001, GSMUA_Achr5G28530_001, GSMUA_Achr8G22330_001, GSMUA_Achr3G32430_001, GSMUA_Achr11G11850_001, GSMUA_Achr4G26760_001, GSMUA_Achr1G05560_001, GSMUA_Achr1G02080_001, GSMUA_Achr6G29570_001, GSMUA_Achr3G29790_001, GSMUA_AchrUn_randomG00270_001, GSMUA_Achr10G09600_001, GSMUA_Achr2G08740_001,
GSMUA_Achr9G08420_001, GSMUA_Achr2G15910_001, GSMUA_Achr1G06590_001, GSMUA_AchrUn_randomG27290_001, GSMUA_Achr5G14450_001, GSMUA_Achr3G21550_001, GSMUA_Achr7G20740_001, GSMUA_Achr4G15280_001, GSMUA_Achr8G17100_001, GSMUA_Achr5G20120_001, GSMUA_Achr3G21460_001, GSMUA_Achr3G29560_001, GSMUA_Achr7G00280_001, GSMUA_Achr2G12480_001, GSMUA_Achr7G24560_001, GSMUA_Achr2G13150_001, GSMUA_Achr9G20542_001, GSMUA_Achr8G27080_001, GSMUA_Achr1G16410_001, GSMUA_Achr3G20500_001, GSMUA_Achr2G19960_001, GSMUA_Achr8G02250_001, GSMUA_Achr2G05520_001, GSMUA_Achr6G09300_001, GSMUA_Achr10G17900_001,
GSMUA_Achr6G04060_001, GSMUA_Achr7G02260_001, GSMUA_Achr1G25380_001, GSMUA_AchrUn_randomG27830_001, GSMUA_Achr7G07590_001, GSMUA_Achr7G11100_001, GSMUA_Achr10G13520_001, GSMUA_Achr7G09130_001, GSMUA_AchrUn_randomG21750_001, GSMUA_Achr1G00280_001, GSMUA_Achr8G10890_001, GSMUA_Achr8G11910_001, GSMUA_Achr8G19550_001, GSMUA_Achr3G14020_001, GSMUA_AchrUn_randomG12230_001, GSMUA_Achr4G10000_001, GSMUA_Achr8G17080_001, GSMUA_Achr10G27280_001, GSMUA_Achr11G23742_001, GSMUA_Achr3G26170_001, GSMUA_Achr7G08750_001, GSMUA_Achr5G08790_001, GSMUA_AchrUn_randomG08340_001, GSMUA_AchrUn_randomG17700_001, GSMUA_Achr10G06460_001,
GSMUA_Achr8G30700_001, GSMUA_Achr6G25340_001, GSMUA_Achr6G16810_001, GSMUA_Achr10G18730_001, GSMUA_Achr8G09890_001, GSMUA_Achr1G19250_001, GSMUA_Achr11G23090_001, GSMUA_Achr10G23150_001, GSMUA_Achr8G31630_001, GSMUA_Achr9G18390_001, GSMUA_Achr11G10490_001, GSMUA_Achr3G06980_001, GSMUA_Achr1G12260_001, GSMUA_Achr2G16260_001, GSMUA_Achr2G20920_001, GSMUA_Achr4G08680_001, GSMUA_Achr2G20480_001, GSMUA_Achr7G04680_001, GSMUA_Achr2G04150_001, GSMUA_Achr5G00030_001, GSMUA_Achr8G12230_001, GSMUA_Achr4G10203_001, GSMUA_Achr6G19310_001, GSMUA_Achr4G19930_001, GSMUA_Achr2G14130_001,
GSMUA_Achr7G07650_001, GSMUA_Achr3G21420_001, GSMUA_Achr1G24680_001, GSMUA_Achr1G25140_001, GSMUA_AchrUn_randomG08980_001, GSMUA_Achr6G07040_001, GSMUA_Achr3G30900_001, GSMUA_Achr7G21670_001, GSMUA_Achr9G30920_001, GSMUA_Achr7G09980_001, GSMUA_Achr6G34970_001, GSMUA_Achr9G05960_001, GSMUA_Achr7G01170_001, GSMUA_Achr5G05980_001, GSMUA_Achr7G27110_001, GSMUA_Achr6G32010_001, GSMUA_Achr5G27903_001, GSMUA_Achr5G13500_001, GSMUA_Achr3G21220_001, GSMUA_Achr11G23070_001, GSMUA_Achr6G10830_001, GSMUA_Achr8G03620_001, GSMUA_Achr7G25790_001, GSMUA_Achr11G22390_001, GSMUA_Achr6G35610_001,
GSMUA_AchrUn_randomG03292_001, GSMUA_Achr10G31470_001, GSMUA_Achr4G22890_001, GSMUA_Achr11G19890_001, GSMUA_Achr2G12110_001, GSMUA_Achr4G02800_001, GSMUA_Achr6G17380_001, GSMUA_Achr10G25880_001, GSMUA_Achr11G08830_001
